# PRKCD
Organism: Homo sapiens

Predicted complexes listed under this subunit:
PRKCD, NGEF [hu.MAP2]
PRKCD, EBI3 [hu.MAP3]
TKT, PRKCD, EBI3 [hu.MAP3]
SLC12A8, PRKCD, NGEF [hu.MAP2]